Secondary Metabolites: Trehalose Biosynthesis and Metabolism (PW464911)

Organism: Burkholderia cepacia GG4
Category: Metabolic
Propagated by homology from PW000968

Description
Threhalose biosynthesis begins with an Alpha-D-glucose-1-phosphate interacting with an ATP through a glucose-1-phosphate adenylyltransferase resulting in the release of a pyrophosphate and an ADP-glucose. The latter compound interacts in a reversible reaction with an amylose through a glycogen synthase resulting in the release of an ADP and an amylose. Amylose then interacts in a reversible reaction with 1,4-α-glucan branching enzyme resulting in a glycogen Glycogen can also be produced by a reversible reaction with Amylose through a maltodextrin phosphorylase, releasing a phosphate and a glycogen. Glycogen is then transformed into trehalose through a glycogen debranching enzyme. Alpha Alpha Trehalose can be degraded by reacting with with a water molecule through a cytoplasmic trehalase resulting in the release of a Beta-D-glucose and an Alpha-D-glucose.phosphorylated resulting in a Beta-D-glucose 6-phosphate. This compound is phosphorylated and can then join glycolysis Alpha Alpha Trehalose can be degraded in the periplasmic space by reacting with with a water molecule through a periplasmic trehalase resulting in the release of a Beta-D-glucose and an Alpha-D-glucose. The beta-D-glucose can be transported into the cytosol through a PTS permease where it is phosphorylated resulting in a Beta-D-glucose 6-phosphate. This compound can then join glycolysis

Reactions among these elements
1. α,α-trehalose + Water => β-D-Glucose + α-D-Glucose; catalyst: periplasmic trehalase
2. α-D-Glucose <=> β-D-Glucose
3. β-D-Glucose + Adenosine triphosphate => β-D-Glucose 6-phosphate + Adenosine diphosphate; catalyst: Glucokinase, glucokinase

Compounds and other labels in the diagram
Adenosine diphosphate; Adenosine triphosphate; ADP-glucose; Amylose; Fructose 1,6-bisphosphate; Glycogen; Hydrogen Ion; Magnesium; Phosphate; Protein; Pyridoxal 5'-phosphate; Pyrophosphate; Water; α,α-trehalose; α-D-Glucose; α-D-glucose-1-phosphate; β-D-Glucose; β-D-Glucose 6-phosphate